Benzoate degradation - Natrinema pellirubrum
KEGG pathway npe00362
Organism: Natrinema pellirubrum (Prokaryotes > Archaea > Methanobacteriota > Natrinema)
Derived from the reference map by orthology, which does not show that the pathway is active here.
Class: Metabolism > Xenobiotics biodegradation and metabolism

## Reactions
* Catechol => 2-Hydroxymuconate semialdehyde. Catechol + Oxygen <=> 2-Hydroxymuconate semialdehyde (R00816, EC 1.13.11.2). Catalysed by catechol 2,3-dioxygenase: Natpe_3159.
* 3-Oxoadipyl-CoA => Succinyl-CoA + Acetyl-CoA. Succinyl-CoA + Acetyl-CoA <=> CoA + 3-Oxoadipyl-CoA (R00829, EC 2.3.1.16). Catalysed by acetyl-CoA acyltransferase: Natpe_2940, Natpe_3524, Natpe_3551, Natpe_3593.
* 2-Carboxy-2,5-dihydro-5-oxofuran-2-acetate <=> 2-Oxo-2,3-dihydrofuran-5-acetate. 2-Carboxy-2,5-dihydro-5-oxofuran-2-acetate <=> 2-Oxo-2,3-dihydrofuran-5-acetate + CO2 (R03470, EC 4.1.1.44). Catalysed by 4-carboxymuconolactone decarboxylase: Natpe_2029.
* 3-Oxopimeloyl-CoA => Glutaryl-CoA. 3-Oxopimeloyl-CoA + CoA <=> Glutaryl-CoA + Acetyl-CoA (R05586, EC 2.3.1.16). Catalysed by acetyl-CoA acyltransferase: Natpe_2940, Natpe_3524, Natpe_3551, Natpe_3593.
* Glutaryl-CoA => Crotonoyl-CoA. Glutaryl-CoA + Electron-transferring flavoprotein <=> Crotonoyl-CoA + Reduced electron-transferring flavoprotein + CO2 (R02488, EC 1.3.8.6). Catalysed by glutaryl-CoA dehydrogenase: Natpe_0522, Natpe_3519.
* (S)-3-Hydroxybutanoyl-CoA => Acetoacetyl-CoA. (S)-3-Hydroxybutanoyl-CoA + NADP+ <=> Acetoacetyl-CoA + NADPH + H+ (R01976, EC 1.1.1.157). Catalysed by 3-hydroxybutyryl-CoA dehydrogenase: Natpe_1900, Natpe_2862, Natpe_3531.
* Acetoacetyl-CoA => Acetyl-CoA. 2 Acetyl-CoA <=> CoA + Acetoacetyl-CoA (R00238, EC 2.3.1.16, 2.3.1.9). Catalysed by acetyl-CoA C-acetyltransferase: Natpe_1901, Natpe_2216, Natpe_2523, Natpe_2845; acetyl-CoA acyltransferase: Natpe_2940, Natpe_3524, Natpe_3551, Natpe_3593.
* 3-Sulfocatechol => 2-Hydroxymuconate. 3-Sulfocatechol + Oxygen + H2O <=> 2-Hydroxymuconate + Sulfite (R07795, EC 1.13.11.2). Catalysed by catechol 2,3-dioxygenase: Natpe_3159.
